(S)-3-hydroxy-3-methylglutaryl-CoA degradation in Bipolaris oryzae ATCC 44560

Class: Metabolic intermediate metabolism. Proteins placed by automatic annotation (unreviewed entries).

Sub-pathway: acetoacetate from (S)-3-hydroxy-3-methylglutaryl-CoA
Step 1 of 1: hydroxymethylglutaryl-CoA lyase (EC 4.1.3.4). Genes: COCMIDRAFT_22047 (W6ZK35)
  (3S)-3-hydroxy-3-methylglutaryl-CoA = acetoacetate + acetyl-CoA [RHEA:24404]
